Organism: Ruegeria marina. Proteins placed by automatic annotation (unreviewed entries).

Sub-pathway: 1-deoxy-D-xylulose 5-phosphate from D-glyceraldehyde 3-phosphate and pyruvate
Step 1 of 1: 1-deoxy-D-xylulose-5-phosphate synthase (EC 2.2.1.7). Genes: dxs (SAMN04488239_11733, A0A1G7C0B0)
  D-glyceraldehyde 3-phosphate + pyruvate + H(+) = 1-deoxy-D-xylulose 5-phosphate + CO2 [RHEA:12605]

Pathway: 1-deoxy-D-xylulose 5-phosphate biosynthesis (metabolic intermediate biosynthesis) in Ruegeria marina.
